EMBL GEMs Bacillus vietnamensis NBRC 101237: Glyoxylate Metabolism
Organism: Bacillus vietnamensis NBRC 101237
3 reactions and 2 genes.
The model file names no subsystems; reactions are grouped by the subsystem or pathway that their identifiers have in BiGG, VMH, KEGG or MetaCyc, so a group may be only a fragment of its pathway.

reaction | equation | compartment | EC | gene rule | PMID
Glycerate kinase | ATP + (R)-Glycerate → 3-Phospho-D-glycerate + ADP + H+ | cytosol | 2.7.1.31 | WP_061811015.1 | -
Glycolate dehydrogenase (NAD) | Glyoxylate + H+ + NADH → Glycolate + NAD+ | cytosol | 1.1.1.79 | WP_061810629.1 | -
Glycolate dehydrogenase (NADP) | Glyoxylate + H+ + NADPH → Glycolate + NADP+ | cytosol | 1.1.1.79 | WP_061810629.1 | -